A KEGG organism pathway
Organism: Serpula lacrymans (Eukaryotes > Fungi > Basidiomycetes > Agaricomycetes)
Genes are placed on KEGG's reference pathway by orthology. The organism may not use every step.
Only part of this genome's gene assignments is listed here.

Reaction sequence 1 (genes listed for only part of it):
(1) L-Valine <=> 3-Methyl-2-oxobutanoic acid. L-Valine + 2-Oxoglutarate <=> 3-Methyl-2-oxobutanoic acid + L-Glutamate (R01214, EC 2.6.1.42). Catalysed by branched-chain amino acid aminotransferase: SERLADRAFT_402126, SERLADRAFT_458100.
(2) 3-Methyl-2-oxobutanoic acid => 2-Dehydropantoate. 5,10-Methylenetetrahydrofolate + 3-Methyl-2-oxobutanoic acid + H2O <=> Tetrahydrofolate + 2-Dehydropantoate (R01226, EC 2.1.2.11). Catalysed by 3-methyl-2-oxobutanoate hydroxymethyltransferase: SERLADRAFT_463246.
(3) 2-Dehydropantoate <=> (R)-Pantoate. (R)-Pantoate + NADP+ <=> 2-Dehydropantoate + NADPH + H+ (R02472, EC 1.1.1.169). Catalysed by 2-dehydropantoate 2-reductase: SERLADRAFT_360816, SERLADRAFT_412508.
(4) New starting compound: L-Aspartate => beta-Alanine. Reaction R00489.
(5) (R)-Pantoate + beta-Alanine => Pantothenate. ATP + (R)-Pantoate + beta-Alanine <=> AMP + Diphosphate + Pantothenate (R02473, EC 6.3.2.1). Catalysed by pantoate--beta-alanine ligase: SERLADRAFT_473321.

Reaction sequence 2 (genes listed for only part of it):
(1) Pantothenate => D-4'-Phosphopantothenate. ATP + Pantothenate <=> ADP + D-4'-Phosphopantothenate (R03018, EC 2.7.1.33). Catalysed by type II pantothenate kinase: SERLADRAFT_404985.
(2) D-4'-Phosphopantothenate => (R)-4'-Phosphopantothenoyl-L-cysteine. ATP + D-4'-Phosphopantothenate + L-Cysteine <=> AMP + Diphosphate + (R)-4'-Phosphopantothenoyl-L-cysteine (R04230, EC 6.3.2.51). Catalysed by phosphopantothenate---cysteine ligase (ATP): SERLADRAFT_457523.
(3) (R)-4'-Phosphopantothenoyl-L-cysteine => Pantetheine 4'-phosphate. (R)-4'-Phosphopantothenoyl-L-cysteine <=> Pantetheine 4'-phosphate + CO2 (R03269, EC 4.1.1.36). Catalysed by phosphopantothenoylcysteine decarboxylase: SERLADRAFT_470778.
(4) Pantetheine 4'-phosphate <=> Dephospho-CoA. Reaction R03035.
(5) Dephospho-CoA => CoA. ATP + Dephospho-CoA <=> ADP + CoA (R00130, EC 2.7.1.24). Catalysed by dephospho-CoA kinase: SERLADRAFT_363368.

Further reactions:
* 3-Aminopropanal => beta-Alanine. 3-Aminopropanal + NAD+ + H2O <=> beta-Alanine + NADH + H+ (R00904, EC 1.2.1.3). Catalysed by aldehyde dehydrogenase (NAD+): SERLADRAFT_362195, SERLADRAFT_411430, SERLADRAFT_458233, SERLADRAFT_471246, SERLADRAFT_471507, SERLADRAFT_478478.
* Pyruvate => (S)-2-Acetolactate. (S)-2-Acetolactate + CO2 <=> 2 Pyruvate (R00226, EC 2.2.1.6). Catalysed by acetolactate synthase I/II/III large subunit: SERLADRAFT_476099; acetolactate synthase I/III small subunit: SERLADRAFT_355665.
* (S)-2-Acetolactate => (R)-2,3-Dihydroxy-3-methylbutanoate. (R)-2,3-Dihydroxy-3-methylbutanoate + NADP+ <=> (S)-2-Acetolactate + NADPH + H+ (R04439, EC 1.1.1.86). Catalysed by ketol-acid reductoisomerase: SERLADRAFT_415665.
* (R)-2,3-Dihydroxy-3-methylbutanoate => 3-Methyl-2-oxobutanoic acid. (R)-2,3-Dihydroxy-3-methylbutanoate <=> 3-Methyl-2-oxobutanoic acid + H2O (R04441, EC 4.2.1.9). Catalysed by dihydroxy-acid dehydratase: SERLADRAFT_466211, SERLADRAFT_470147.
* 5,6-Dihydrouracil => 3-Ureidopropionate. 5,6-Dihydrouracil + H2O <=> 3-Ureidopropionate (R02269, EC 3.5.2.2). Catalysed by dihydropyrimidinase: SERLADRAFT_418033.
* Pantetheine => Pantetheine 4'-phosphate. ATP + Pantetheine <=> ADP + Pantetheine 4'-phosphate (R02971, EC 2.7.1.33). Catalysed by type II pantothenate kinase: SERLADRAFT_404985.
* N-((R)-Pantothenoyl)-L-cysteine => (R)-4'-Phosphopantothenoyl-L-cysteine. ATP + N-((R)-Pantothenoyl)-L-cysteine <=> ADP + (R)-4'-Phosphopantothenoyl-L-cysteine (R04391, EC 2.7.1.33). Catalysed by type II pantothenate kinase: SERLADRAFT_404985.

Name of this pathway: Pantothenate and CoA biosynthesis - Serpula lacrymans
KEGG pathway sla00770
Class: Metabolism > Metabolism of cofactors and vitamins

Modules complete in this genome:
* Valine/isoleucine biosynthesis, pyruvate => valine / 2-oxobutanoate => isoleucine (M00019)
